# RNA biosynthesis > RNA polymerase II-dependent transcription > transcription co-activation > SAGA complex > DUB histone deubiquitinating module > component SGF11

Organism: Chenopodium quinoa
Source: MapMan bin assignment (PLAZA 5.0)

Genes assigned to this bin (2):
- AUR62002337
- LOC110738789 (ataxin-7-like protein 3)

Identifier: 15.3.4.3.2.1
Parent bin: RNA biosynthesis > RNA polymerase II-dependent transcription > transcription co-activation > SAGA complex > DUB histone deubiquitinating module
